Spermidine biosynthesis in Saccharopolyspora hirsuta

Class: Amine and polyamine biosynthesis. Proteins placed by automatic annotation (unreviewed entries).

Sub-pathway: spermidine from putrescine
Step 1 of 1: spermidine synthase (EC 2.5.1.16). Genes: speE (F1721_24805, A0A5M7BQT0), speE (F1721_06015, A0A5M7CFV2)
  S-adenosyl 3-(methylsulfanyl)propylamine + putrescine = S-methyl-5'-thioadenosine + spermidine + H(+) [RHEA:12721]
